Succinyl-CoA degradation in Canis lupus familiaris

Class: Ketone metabolism. Proteins placed by automatic annotation (unreviewed entries).

Sub-pathway: acetoacetyl-CoA from succinyl-CoA
Step 1 of 1: 3-oxoacid CoA-transferase (EC 2.8.3.5). Genes: OXCT1 (A0A8I3MS17)
  a 3-oxo acid + succinyl-CoA = a 3-oxoacyl-CoA + succinate [RHEA:24564]
  acetoacetate + succinyl-CoA = acetoacetyl-CoA + succinate [RHEA:25480]
